Propanoyl-CoA degradation in Aureimonas jatrophae

Class: Metabolic intermediate metabolism. Proteins placed by automatic annotation (unreviewed entries).

Sub-pathway: succinyl-CoA from propanoyl-CoA
Step 1 of 3: propionyl-CoA carboxylase (EC 6.4.1.3). Genes: SAMN05192530_102585 (A0A1H0FMD3)
  propanoyl-CoA + hydrogencarbonate + ATP = (S)-methylmalonyl-CoA + ADP + phosphate + H(+) [RHEA:23720]
